MapMan bin: Vesicle trafficking > post-Golgi trafficking > vacuolar protein sorting > lytic vacuole sorting receptor (VSR)
Species: Cucumis sativus L.
Database: MapMan bin assignment (PLAZA 5.0)
Identifier: 22.3.3.1
Parent bin: Vesicle trafficking > post-Golgi trafficking > vacuolar protein sorting

Genes assigned to this bin (4):
CsaV3_3G033020, CsaV3_4G000370, CsaV3_6G053070, CsaV3_7G007850
